Protein translocation > nucleus > nucleocytoplasmic transport > nuclear pore complex (NPC) > inner ring > scaffold nucleoporin (CPR5)
Oropetium thomaeum, MapMan bin assignment (PLAZA 5.0)

Identifier: 23.5.1.1.2.4
Parent bin: Protein translocation > nucleus > nucleocytoplasmic transport > nuclear pore complex (NPC) > inner ring

Genes assigned to this bin (2):
- Ot_Chr1_g04345
- Ot_Chr3_g09039
